Guanine degradation in Bucorvus abyssinicus

Class: Purine metabolism. Proteins placed by automatic annotation (unreviewed entries).

Other members. Genes: Gda (BUCABY_R09025, A0A7K4Y9Y0)
